One subsystem of EMBL GEMs Flavobacterium sasangense DSM 21067, a genome-scale metabolic model of Flavobacterium sasangense DSM 21067: 8 reactions and 6 genes.
The model file names no subsystems; reactions are grouped by the subsystem or pathway that their identifiers have in BiGG, VMH, KEGG or MetaCyc, so a group may be only a fragment of its pathway.

- Sedoheptulose 1,7-bisphosphate ⇌ Dihydroxyacetone phosphate + D-Erythrose 4-phosphate in the cytosol. Sedoheptulose 1,7-bisphosphate D-glyceraldehyde-3-phosphate-lyase (EC 4.1.2.13), encoded by WP_026725274.1.
- Glyceraldehyde 3-phosphate + Sedoheptulose 7-phosphate ⇌ D-Erythrose 4-phosphate + D-Fructose 6-phosphate in the cytosol. Transaldolase (EC 2.2.1.2), encoded by WP_026726663.1.
- D-Erythrose 4-phosphate + D-Xylulose 5-phosphate ⇌ D-Fructose 6-phosphate + Glyceraldehyde 3-phosphate in the cytosol. Transketolase (EC 2.2.1.1), encoded by WP_026726142.1 and WP_026726143.1.
- Alpha-D-Ribose 5-phosphate + D-Xylulose 5-phosphate ⇌ Glyceraldehyde 3-phosphate + Sedoheptulose 7-phosphate in the cytosol. Transketolase (EC 2.2.1.1), encoded by WP_026726142.1 and WP_026726143.1.
- D-Glucose 6-phosphate ⇌ Beta D glucose 6 phosphate in the cytosol. Glucose 6 phosphate isomerase (EC 5.3.1.9), no gene assigned.
- Alpha-D-Ribose 5-phosphate ⇌ D-Ribulose 5-phosphate in the cytosol. Ribose-5-phosphate isomerase (EC 5.3.1.6), encoded by WP_026725429.1.
- D-Ribulose 5-phosphate ⇌ D-Xylulose 5-phosphate in the cytosol. Ribulose 5-phosphate 3-epimerase (EC 5.1.3.1), encoded by WP_026724211.1.
- H2O + Sedoheptulose 1,7-bisphosphate → Phosphate + Sedoheptulose 7-phosphate in the cytosol. Sedoheptulose-bisphosphatase (EC 3.1.3.37), no gene assigned.

Genes: WP_026725274.1, WP_026724211.1, WP_026725429.1, WP_026726663.1, WP_026726142.1, WP_026726143.1

Subsystem: Pentose phosphate pathway